Pathway: Glycolysis / Gluconeogenesis - Staphylococcus pasteuri
KEGG pathway spas00010
Organism: Staphylococcus pasteuri (Prokaryotes > Bacteria > Bacilli > Staphylococcus)
Genes are placed on KEGG's reference pathway by orthology. The organism may not use every step.
Class: Metabolism > Carbohydrate metabolism

Glycolysis is the process of converting glucose into pyruvate and generating small amounts of ATP (energy) and NADH (reducing power). It is a central pathway that produces important precursor metabolites: six-carbon compounds of glucose-6P and fructose-6P and three-carbon compounds of glycerone-P, glyceraldehyde-3P, glycerate-3P, phosphoenolpyruvate, and pyruvate. Acetyl-CoA, another important precursor metabolite, is produced by oxidative decarboxylation of pyruvate. When the enzyme genes of this pathway are examined in completely sequenced genomes, the reaction steps of three-carbon compounds from glycerone-P to pyruvate form a conserved core module, which is found in almost all organisms and which sometimes contains operon structures in bacterial genomes. Gluconeogenesis is a synthesis pathway of glucose from noncarbohydrate precursors. It is essentially a reversal of glycolysis with minor variations of alternative paths.

Glycolysis (Embden-Meyerhof pathway), glucose => pyruvate (module M00001, complete in this genome)
1. alpha-D-Glucose => alpha-D-Glucose 6-phosphate. ATP + alpha-D-Glucose <=> ADP + alpha-D-Glucose 6-phosphate (R01786, EC 2.7.1.2). Catalysed by glucokinase: STP1_0125.
2. alpha-D-Glucose 6-phosphate <=> D-Fructose 6-phosphate (R13199, EC 5.3.1.9). Catalysed by glucose-6-phosphate isomerase: STP1_2043.
3. D-Fructose 6-phosphate => D-Fructose 1,6-bisphosphate. ATP + D-Fructose 6-phosphate <=> ADP + D-Fructose 1,6-bisphosphate (R00756, EC 2.7.1.11). Catalysed by 6-phosphofructokinase 1: STP1_0258.
4. D-Fructose 1,6-bisphosphate <=> Glycerone phosphate + D-Glyceraldehyde 3-phosphate (R01068, EC 4.1.2.13). Catalysed by fructose-bisphosphate aldolase, class I: STP1_1109; fructose-bisphosphate aldolase, class II: STP1_0559.
5. Glycerone phosphate <=> D-Glyceraldehyde 3-phosphate. D-Glyceraldehyde 3-phosphate <=> Glycerone phosphate (R01015, EC 5.3.1.1). Catalysed by triosephosphate isomerase (TIM): STP1_1863.
6. D-Glyceraldehyde 3-phosphate <=> 3-Phospho-D-glyceroyl phosphate. D-Glyceraldehyde 3-phosphate + Orthophosphate + NAD+ <=> 3-Phospho-D-glyceroyl phosphate + NADH + H+ (R01061, EC 1.2.1.12, 1.2.1.59). Catalysed by glyceraldehyde 3-phosphate dehydrogenase (phosphorylating): STP1_1861; glyceraldehyde-3-phosphate dehydrogenase (NAD(P)+) (phosphorylating): STP1_0248. Alternatively: D-Glyceraldehyde 3-phosphate + Orthophosphate + NADP+ <=> 3-Phospho-D-glyceroyl phosphate + NADPH + H+ (R01063, EC 1.2.1.59). Catalysed by glyceraldehyde-3-phosphate dehydrogenase (NAD(P)+) (phosphorylating): STP1_0248.
7. 3-Phospho-D-glyceroyl phosphate <=> 3-Phospho-D-glycerate. ATP + 3-Phospho-D-glycerate <=> ADP + 3-Phospho-D-glyceroyl phosphate (R01512, EC 2.7.2.3). Catalysed by phosphoglycerate kinase: STP1_1862.
8. 3-Phospho-D-glycerate <=> 2-Phospho-D-glycerate. 2-Phospho-D-glycerate <=> 3-Phospho-D-glycerate (R01518, EC 5.4.2.11, 5.4.2.12). Catalysed by 2,3-bisphosphoglycerate-dependent phosphoglycerate mutase: STP1_0919, STP1_1502; 2,3-bisphosphoglycerate-independent phosphoglycerate mutase: STP1_1864.
9. 2-Phospho-D-glycerate <=> Phosphoenolpyruvate. 2-Phospho-D-glycerate <=> Phosphoenolpyruvate + H2O (R00658, EC 4.2.1.11). Catalysed by enolase 1/2/3: STP1_1865.
10. Phosphoenolpyruvate => Pyruvate. ATP + Pyruvate <=> ADP + Phosphoenolpyruvate (R00200, EC 2.7.1.40). Catalysed by pyruvate kinase: STP1_0257.

Gluconeogenesis, oxaloacetate => fructose-6P (module M00003, complete in this genome)
1. Oxaloacetate => Phosphoenolpyruvate. ATP + Oxaloacetate <=> ADP + Phosphoenolpyruvate + CO2 (R00341, EC 4.1.1.49). Catalysed by phosphoenolpyruvate carboxykinase (ATP): STP1_0346.
2. Phosphoenolpyruvate <=> 2-Phospho-D-glycerate. Reaction R00658 (STP1_1865), as in step 9 of module M00001.
3. 2-Phospho-D-glycerate <=> 3-Phospho-D-glycerate. Reaction R01518 (STP1_0919, STP1_1502, STP1_1864), as in step 8 of module M00001.
4. 3-Phospho-D-glycerate <=> 3-Phospho-D-glyceroyl phosphate. Reaction R01512 (STP1_1862), as in step 7 of module M00001.
5. 3-Phospho-D-glyceroyl phosphate <=> D-Glyceraldehyde 3-phosphate. Reaction R01061 (STP1_1861, STP1_0248), as in step 6 of module M00001. Alternatively: Reaction R01063 (STP1_0248), as in step 6 of module M00001.
6. D-Glyceraldehyde 3-phosphate <=> Glycerone phosphate. Reaction R01015 (STP1_1863), as in step 5 of module M00001.
7. Glycerone phosphate + D-Glyceraldehyde 3-phosphate <=> D-Fructose 1,6-bisphosphate. Reaction R01068 (STP1_1109, STP1_0559), as in step 4 of module M00001.
8. D-Fructose 1,6-bisphosphate => D-Fructose 6-phosphate. D-Fructose 1,6-bisphosphate + H2O <=> D-Fructose 6-phosphate + Orthophosphate (R00762, EC 3.1.3.11). Catalysed by fructose-1,6-bisphosphatase III: STP1_1003.

Pyruvate oxidation, pyruvate => acetyl-CoA (module M00307, complete in this genome)
1. Pyruvate + Thiamin diphosphate => 2-(alpha-Hydroxyethyl)thiamine diphosphate. Pyruvate + Thiamin diphosphate <=> 2-(alpha-Hydroxyethyl)thiamine diphosphate + CO2 (R00014, EC 1.2.4.1). Catalysed by pyruvate dehydrogenase E1 component subunit alpha: STP1_2151; pyruvate dehydrogenase E1 component subunit beta: STP1_2152.
2. 2-(alpha-Hydroxyethyl)thiamine diphosphate + Enzyme N6-(lipoyl)lysine <=> [Dihydrolipoyllysine-residue acetyltransferase] S-acetyldihydrolipoyllysine + Thiamin diphosphate (R03270, EC 1.2.4.1). Catalysed by pyruvate dehydrogenase E1 component subunit alpha: STP1_2151; pyruvate dehydrogenase E1 component subunit beta: STP1_2152.
3. [Dihydrolipoyllysine-residue acetyltransferase] S-acetyldihydrolipoyllysine <=> Acetyl-CoA + Enzyme N6-(dihydrolipoyl)lysine. Acetyl-CoA + Enzyme N6-(dihydrolipoyl)lysine <=> CoA + [Dihydrolipoyllysine-residue acetyltransferase] S-acetyldihydrolipoyllysine (R02569, EC 2.3.1.12). Catalysed by pyruvate dehydrogenase E2 component (dihydrolipoyllysine-residue acetyltransferase): STP1_0975, STP1_2153.
  Alternative to steps 1-3: Pyruvate => Acetyl-CoA. Pyruvate + CoA + NAD+ <=> Acetyl-CoA + CO2 + NADH + H+ (R00209, EC 1.2.1.104). Catalysed by pyruvate dehydrogenase E1 component subunit alpha: STP1_2151; pyruvate dehydrogenase E1 component subunit beta: STP1_2152; dihydrolipoyl dehydrogenase: STP1_0094, STP1_0978, STP1_2154; pyruvate dehydrogenase E2 component (dihydrolipoyllysine-residue acetyltransferase): STP1_0975, STP1_2153. Alternatively: 2 Reduced ferredoxin + Acetyl-CoA + CO2 + 2 H+ <=> 2 Oxidized ferredoxin + Pyruvate + CoA (R01196, EC 1.2.7.11). Catalysed by 2-oxoglutarate/2-oxoacid ferredoxin oxidoreductase subunit alpha: STP1_2319; 2-oxoglutarate/2-oxoacid ferredoxin oxidoreductase subunit beta: STP1_2320.
4. Enzyme N6-(dihydrolipoyl)lysine <=> Enzyme N6-(lipoyl)lysine. Enzyme N6-(dihydrolipoyl)lysine + NAD+ <=> Enzyme N6-(lipoyl)lysine + NADH + H+ (R07618, EC 1.8.1.4). Catalysed by dihydrolipoyl dehydrogenase: STP1_0094, STP1_0978, STP1_2154.

Further reactions
  alpha-D-Glucose <=> beta-D-Glucose (R01602, EC 5.1.3.3). Catalysed by aldose 1-epimerase: STP1_0823.
  beta-D-Glucose => beta-D-Glucose 6-phosphate. ATP + beta-D-Glucose <=> ADP + beta-D-Glucose 6-phosphate (R01600, EC 2.7.1.2). Catalysed by glucokinase: STP1_0125.
  alpha-D-Glucose 6-phosphate <=> beta-D-Glucose 6-phosphate (R02739, EC 5.3.1.9). Catalysed by glucose-6-phosphate isomerase: STP1_2043.
  alpha-D-Glucose 6-phosphate <=> beta-D-Fructose 6-phosphate (R02740, EC 5.3.1.9). Catalysed by glucose-6-phosphate isomerase: STP1_2043.
  Pyruvate <=> Phosphoenolpyruvate. ATP + Pyruvate + Orthophosphate <=> AMP + Phosphoenolpyruvate + Diphosphate (R00206, EC 2.7.9.1). Catalysed by pyruvate, orthophosphate dikinase: STP1_1116.
  Acetate => Acetyl-CoA. ATP + Acetate + CoA <=> AMP + Diphosphate + Acetyl-CoA (R00235, EC 6.2.1.1). Catalysed by acetyl-CoA synthetase: STP1_0296, STP1_1117.
  Acetaldehyde <=> Acetate. Acetaldehyde + NAD+ + H2O <=> Acetate + NADH + H+ (R00710, EC 1.2.1.3). Catalysed by aldehyde dehydrogenase (NAD+): STP1_0556, STP1_1015.
  (S)-Lactate <=> Pyruvate. (S)-Lactate + NAD+ <=> Pyruvate + NADH + H+ (R00703, EC 1.1.1.27). Catalysed by L-lactate dehydrogenase: STP1_1098.
  D-Glucose 1-phosphate <=> alpha-D-Glucose 6-phosphate (R00959, EC 5.4.2.2). Catalysed by phosphoglucomutase: STP1_0981.
  D-Glucose => alpha-D-Glucose 6-phosphate. Protein N(pi)-phospho-L-histidine + D-Glucose <=> Protein histidine + alpha-D-Glucose 6-phosphate (R02738, EC 2.7.1.199). Catalysed by sugar PTS system EIIA component: STP1_0017; glucose PTS system EIICBA or EIICB component: STP1_1038.
  Salicin => Salicin 6-phosphate. Protein N(pi)-phospho-L-histidine + Salicin <=> Protein histidine + Salicin 6-phosphate (R04394, EC 2.7.1.-). Catalysed by sugar PTS system EIIA component: STP1_0017.
  Salicin 6-phosphate => beta-D-Glucose 6-phosphate. Salicin 6-phosphate + H2O <=> Salicyl alcohol + beta-D-Glucose 6-phosphate (R05134, EC 3.2.1.86). Catalysed by 6-phospho-beta-glucosidase: STP1_1111.
  Arbutin => Arbutin 6-phosphate. Protein N(pi)-phospho-L-histidine + Arbutin <=> Protein histidine + Arbutin 6-phosphate (R05132, EC 2.7.1.-). Catalysed by sugar PTS system EIIA component: STP1_0017.
  Arbutin 6-phosphate => beta-D-Glucose 6-phosphate. Arbutin 6-phosphate + H2O <=> Hydroquinone + beta-D-Glucose 6-phosphate (R05133, EC 3.2.1.86). Catalysed by 6-phospho-beta-glucosidase: STP1_1111.

Compounds on the reference map, across all species
Pyruvate; Acetyl-CoA; D-Glucose; Acetate; Oxaloacetate; Thiamin diphosphate; Phosphoenolpyruvate; Acetaldehyde; D-Fructose 6-phosphate; D-Glucose 1-phosphate; Glycerone phosphate; D-Glyceraldehyde 3-phosphate; (S)-Lactate; 3-Phospho-D-glycerate; beta-D-Glucose; 3-Phospho-D-glyceroyl phosphate; alpha-D-Glucose; D-Fructose 1,6-bisphosphate; Ethanol; 2-Phospho-D-glycerate; alpha-D-Glucose 6-phosphate; 2,3-Bisphospho-D-glycerate; beta-D-Glucose 6-phosphate; Salicin; 2-(alpha-Hydroxyethyl)thiamine diphosphate; Arbutin; Arbutin 6-phosphate; Salicin 6-phosphate; Enzyme N6-(lipoyl)lysine; Enzyme N6-(dihydrolipoyl)lysine; [Dihydrolipoyllysine-residue acetyltransferase] S-acetyldihydrolipoyllysine

Modules complete in this genome
  Glycolysis, core module involving three-carbon compounds (M00002)
  Gluconeogenesis, oxaloacetate => fructose-6P (M00003)
  Glycolysis (Embden-Meyerhof pathway), glucose => pyruvate (M00001)
  Pyruvate oxidation, pyruvate => acetyl-CoA (M00307)

Related pathways
  Citrate cycle (TCA cycle); Pentose phosphate pathway; Starch and sucrose metabolism; Pyruvate metabolism; Propanoate metabolism; Carbon fixation by Calvin cycle
